# Phenazine biosynthesis - Saccharothrix espanaensis
KEGG pathway sesp00405
Organism: Saccharothrix espanaensis (Prokaryotes > Bacteria > Actinomycetota > Saccharothrix)
Genes are placed on KEGG's reference pathway by orthology. The organism may not use every step.
Class: Metabolism > Biosynthesis of other secondary metabolites

## Reactions
  (5S,6S)-6-Amino-5-hydroxycyclohexa-1,3-diene-1-carboxylate <=> (1R,6S)-6-Amino-5-oxocyclohex-2-ene-1-carboxylate (R09707, EC 5.3.3.17). Catalysed by trans-2,3-dihydro-3-hydroxyanthranilate isomerase: BN6_08900.
  Chorismate => Anthranilate. Chorismate + L-Glutamine <=> Anthranilate + Pyruvate + L-Glutamate (R00986, EC 4.1.3.27). Catalysed by anthranilate synthase component I: trpE (BN6_68440).
